Spermidine biosynthesis in Amycolatopsis suaedae

Class: Amine and polyamine biosynthesis. Proteins placed by automatic annotation (unreviewed entries).

Sub-pathway: spermidine from putrescine
Step 1 of 1: spermidine synthase (EC 2.5.1.16). Genes: speE (EWH70_15925, A0A4V2ELY3)
  S-adenosyl 3-(methylsulfanyl)propylamine + putrescine = S-methyl-5'-thioadenosine + spermidine + H(+) [RHEA:12721]
